# Degradation of flavonoids - Glutamicibacter arilaitensis
KEGG pathway aai00946
Organism: Glutamicibacter arilaitensis (Prokaryotes > Bacteria > Actinomycetota > Glutamicibacter)
Derived from the reference map by orthology, which does not show that the pathway is active here.
Class: Metabolism > Biosynthesis of other secondary metabolites

Flavonoids are polyphenolic compounds with the C6-C3-C6 skeleton structure. Natural flavonoids, including their O-glycoside and C-glycoside forms, are synthesized as plant secondary metabolites and thus ubiquitously found in foods of plant origin. Because of the potential health benefits of dietary flavonoids, there has been much interest in characterizing the involvement of gut microbiome and identifying key metabolites and their interactions. For example, equol metabolized from soy products is known to have estrogenic activity.

Reactions
- Daidzin => Daidzein. Daidzin + H2O <=> Daidzein + beta-D-Glucose (R13051, EC 3.2.1.21). Catalysed by beta-glucosidase: bglC (AARI_04990).
- Genistin => Genistein. Genistin + H2O <=> Genistein + beta-D-Glucose (R13052, EC 3.2.1.21). Catalysed by beta-glucosidase: bglC.
- Isoquercitrin => Quercetin. Isoquercitrin + H2O <=> Quercetin + beta-D-Glucose (R13065, EC 3.2.1.21). Catalysed by beta-glucosidase: bglC.
- Naringenin 7-O-beta-D-glucoside => Naringenin. Naringenin 7-O-beta-D-glucoside + H2O <=> Naringenin + beta-D-Glucose (R13081, EC 3.2.1.21). Catalysed by beta-glucosidase: bglC.
